Organism: Acidithiobacillus thiooxidans ATCC 19377. Proteins placed by automatic annotation (unreviewed entries).

Sub-pathway: pyridoxal 5'-phosphate from pyridoxine 5'-phosphate
Step 1 of 1: pyridoxal 5'-phosphate synthase (EC 1.4.3.5). Genes: pdxH (GCD22_00796, A0A5P9XPF4)
  pyridoxine 5'-phosphate + O2 = pyridoxal 5'-phosphate + H2O2 [RHEA:15149]
  pyridoxamine 5'-phosphate + O2 + H2O = pyridoxal 5'-phosphate + H2O2 + NH4(+) [RHEA:15817]

Pathway: pyridoxal 5'-phosphate salvage (cofactor metabolism) in Acidithiobacillus thiooxidans ATCC 19377.
